RNA processing > organelle machinery > pre-mRNA splicing > plastidial RNA splicing > group-II intron splicing > splicing factor (CRS1)
Medicago truncatula, MapMan bin assignment (PLAZA 5.0)

Identifier: 16.11.4.1.1.8
Parent bin: RNA processing > organelle machinery > pre-mRNA splicing > plastidial RNA splicing > group-II intron splicing

Genes assigned to this bin (1):
- Medtr2g100660
